Organism: Sus scrofa

Receptors in cell-cell communication lists:
1. TSHR (Thyrotropin receptor): listed by ConnectomeDB2025; inferred from the human pair; PMID 16210345

Ligand: GPHB5